A KEGG organism pathway
Organism: Cucurbita moschata (crookneck pumpkin) (Eukaryotes > Plants > Eudicots > Cucumber family)
The steps and any description are KEGG's general ones. This genome's genes are matched to them by orthology.

Interactions and regulation (reference wiring, genes placed by orthology)
Key: -> activation, -| inhibition, => induced expression, =| repressed expression, --- binding, -+- dissociation, ..> indirect effect, -/- lost interaction, ... state change.
111429769 [TRPO3]/111439976 [TRPO3]/111441617 [TRPO3] --- 111446757 [CPSF6_7]/111442737 [CPSF6_7]/111442738 [CPSF6_7]
111446757 [CPSF6_7]/111442737 [CPSF6_7]/111442738 [CPSF6_7] --- 111429769 [TRPO3]/111439976 [TRPO3]/111441617 [TRPO3]
111439342 [RAN] group (111439342 [RAN], 111439353 [RAN], 111461562 [RAN], 111461563 [RAN], 111461564 [RAN], 111454572 [RAN], 111462434 [RAN]) --- 111430482 [XPO1]/111447823 [XPO1]

Genes
111435035: deoxynucleoside triphosphate triphosphohydrolase SAMHD1 homolog [K22544; EC 3.1.5.-]
111447892: peptidyl-prolyl cis-trans isomerase Pin1 [K09578; EC 5.2.1.8]
111435987: peptidyl-prolyl cis-trans isomerase Pin1-like [K09578; EC 5.2.1.8]
111442510: chromatin structure-remodeling complex protein BSH [K11648]
111446757: uncharacterized protein LOC111446757 [K14398]
111442737: cleavage and polyadenylation specificity factor subunit CG7185-like [K14398]
111442738: cleavage and polyadenylation specificity factor subunit 6-like [K14398]
111429769: transportin MOS14-like [K15436]
111439976: transportin MOS14-like [K15436]
111441617: transportin-3 isoform X1 [K15436]
111431040: histone acetyltransferase HAC1-like isoform X1 [K04498; EC 2.3.1.48]
111442030: histone acetyltransferase HAC1-like [K04498; EC 2.3.1.48]
111433879: histone acetyltransferase GCN5-like isoform X1 [K06062; EC 2.3.1.48]
111433298: histone acetyltransferase GCN5-like isoform X1 [K06062; EC 2.3.1.48]
111457024: cyclin-T1-3-like isoform X1 [K15188]
111448327: cyclin-T1-3-like [K15188]
111451681: cyclin-T1-3-like isoform X1 [K15188]
111460134: cyclin-T1-3-like isoform X1 [K15188]
111434178: cyclin-T1-5-like isoform X1 [K15188]
111436799: cyclin-T1-5-like isoform X1 [K15188]
111462599: cyclin-T1-3-like [K15188]
111454230: cyclin-T1-3-like isoform X1 [K15188]
111451985: transcription elongation factor SPT4 homolog 2 [K15171]
111445423: putative transcription elongation factor SPT5 homolog 1 isoform X1 [K15172]
111458546: putative transcription elongation factor SPT5 homolog 1 [K15172]
111430482: protein EXPORTIN 1A-like [K14290]
111447823: protein EXPORTIN 1A [K14290]
111439342: GTP-binding nuclear protein Ran-3-like [K07936]
111439353: GTP-binding nuclear protein Ran-3 [K07936]
111461562: GTP-binding nuclear protein Ran-3-like [K07936]
111461563: GTP-binding nuclear protein Ran-3-like [K07936]
111461564: GTP-binding nuclear protein Ran-3-like [K07936]
111454572: GTP-binding nuclear protein Ran-3-like [K07936]
111462434: GTP-binding nuclear protein Ran-3-like [K07936]
111458167: protein ELC-like [K12183]
111449452: protein ELC-like [K12183]
111435445: vacuolar protein sorting-associated protein 20 homolog 2-like [K12195]
111432566: vacuolar protein sorting-associated protein 20 homolog 2-like [K12195]
111444128: vacuolar protein sorting-associated protein 32 homolog 2 [K12194]
111441131: vacuolar protein sorting-associated protein 32 homolog 2-like [K12194]
111461810: vacuolar protein sorting-associated protein 32 homolog 2-like [K12194]
111450291: vacuolar protein sorting-associated protein 32 homolog 2-like [K12194]
111445065: vacuolar-sorting protein BRO1 [K12200]
111459444: protein SUPPRESSOR OF K(+) TRANSPORT GROWTH DEFECT 1-like isoform X1 [K12196]
111448869: protein SUPPRESSOR OF K(+) TRANSPORT GROWTH DEFECT 1 [K12196]

Name of this pathway: Viral life cycle - HIV-1 - Cucurbita moschata (crookneck pumpkin)
KEGG pathway cmos03250
Class: Genetic Information Processing > Information processing in viruses

Related pathways
Nucleocytoplasmic transport; Endocytosis
